One subsystem of Lelliottia_amnigena_S18_bc18_testmultiplegenomes (TheMEMOLab/SalmonMicrobialGenomeAtlas_SMGA), a genome-scale metabolic model of Lelliottia amnigena: 8 reactions and 6 genes.
The model file names no subsystems; reactions are grouped by the subsystem or pathway that their identifiers have in BiGG, VMH, KEGG or MetaCyc, so a group may be only a fragment of its pathway.

1. biotin synthase, EC 2.8.1.6
   2 S-Adenosyl-L-methionine + L-Cysteine + Dethiobiotin => 2 L-Methionine + L-Alanine + Biotin + 2 5'-Deoxyadenosine  (cytosol)
   Genes: Lelliottia_amnigena_S18_bc18__testmultiplegenomes.RAST.CDS.4243

2. 3 oxo glutaryl acp methyl ester synthase
   Malonyl-[acyl-carrier protein] + Malonyl-acp-methyl-ester <=> CO2 + ACP + 3-Ketoglutaryl-ACP-methyl-ester  (cytosol)
   Genes: Lelliottia_amnigena_S18_bc18__testmultiplegenomes.RAST.CDS.1333 or Lelliottia_amnigena_S18_bc18__testmultiplegenomes.RAST.CDS.4625

3. 3 oxo glutaryl acp methyl ester reductase, EC 1.1.1.100
   H+ + NADPH + 3-Ketoglutaryl-ACP-methyl-ester <=> NADP+ + 3-Hydroxyglutaryl-ACP-methyl-ester  (cytosol)
   Genes: Lelliottia_amnigena_S18_bc18__testmultiplegenomes.RAST.CDS.4623

4. RXN 11477c, EC 4.2.1.59
   3-Hydroxyglutaryl-ACP-methyl-ester => H2O + Enoylglutaryl-ACP-methyl-esters  (cytosol)
   Genes: Lelliottia_amnigena_S18_bc18__testmultiplegenomes.RAST.CDS.3702

5. RXN 11478c, EC 1.3.1.10
   H+ + NADPH + Enoylglutaryl-ACP-methyl-esters <=> NADP+ + Glutaryl-ACP-methyl-esters  (cytosol)
   Genes: Lelliottia_amnigena_S18_bc18__testmultiplegenomes.RAST.CDS.314

6. RXN 11479c, EC 2.3.1.41
   Malonyl-[acyl-carrier protein] + Glutaryl-ACP-methyl-esters => CO2 + ACP + 3-Ketopimeloyl-ACP-methyl-esters  (cytosol)
   Genes: Lelliottia_amnigena_S18_bc18__testmultiplegenomes.RAST.CDS.1333

7. 3 oxo pimeloyl acp methyl ester reductase, EC 1.1.1.100
   H+ + NADPH + 3-Ketopimeloyl-ACP-methyl-esters <=> NADP+ + 3-hydroxypimeloyl-ACP-methyl-esters  (cytosol)
   Genes: Lelliottia_amnigena_S18_bc18__testmultiplegenomes.RAST.CDS.4623

8. RXN 11481c, EC 4.2.1.59
   3-hydroxypimeloyl-ACP-methyl-esters => H2O + Enoylpimeloyl-ACP-methyl-esters  (cytosol)
   Genes: Lelliottia_amnigena_S18_bc18__testmultiplegenomes.RAST.CDS.3702

Genes: Lelliottia_amnigena_S18_bc18__testmultiplegenomes.RAST.CDS.4243, Lelliottia_amnigena_S18_bc18__testmultiplegenomes.RAST.CDS.4623, Lelliottia_amnigena_S18_bc18__testmultiplegenomes.RAST.CDS.3702, Lelliottia_amnigena_S18_bc18__testmultiplegenomes.RAST.CDS.314, Lelliottia_amnigena_S18_bc18__testmultiplegenomes.RAST.CDS.1333, Lelliottia_amnigena_S18_bc18__testmultiplegenomes.RAST.CDS.4625

Subsystem: biotin biosynthesis I